One subsystem of EMBL GEMs Flavobacterium aquatile LMG 4008, a genome-scale metabolic model of Flavobacterium aquatile LMG 4008: 5 reactions and 5 genes.
The model file names no subsystems; reactions are grouped by the subsystem or pathway that their identifiers have in BiGG, VMH, KEGG or MetaCyc, so a group may be only a fragment of its pathway.

1. Glutamine synthetase, EC 6.3.1.2
   ATP + L-Glutamate + Ammonium => ADP + L-Glutamine + H+ + Phosphate  (cytosol)
   Genes: WP_035124332.1

2. Glutamate Decarboxylase, EC 4.1.1.15
   L-Glutamate + H+ => 4-Aminobutanoate + CO2  (cytosol)
   Genes: WP_035128406.1

3. Glutamate dehydrogenase  NAD, EC 1.4.1.4
   L-Glutamate + H2O + NAD+ => 2-Oxoglutarate + H+ + NADH + Ammonium  (cytosol)
   Genes: WP_035125592.1 or WP_035127618.1

4. Glutamate dehydrogenase (NADP), EC 1.4.1.4
   L-Glutamate + H2O + NADP+ <=> 2-Oxoglutarate + H+ + NADPH + Ammonium  (cytosol)
   Genes: WP_035125592.1 or WP_035127618.1

5. Glutaminase, EC 6.3.5.5
   L-Glutamine + H2O => L-Glutamate + Ammonium  (periplasm)
   Genes: WP_035127901.1

Subsystem: Glutamate metabolism